Organism: Collimonas arenae. Proteins placed by automatic annotation (unreviewed entries).

Member: 3-hydroxyisobutyrate dehydrogenase (EC 1.1.1.31). Genes: LT85_1843 (A0A0A1F8Z0), mmsB (CAter282_1621, A0A127PPG1)
  3-hydroxy-2-methylpropanoate + NAD(+) = 2-methyl-3-oxopropanoate + NADH + H(+) [RHEA:17681]

Pathway: L-valine degradation (amino-acid degradation) in Collimonas arenae.
